Murein Recycling in Hymenobacter sedentarius DG5B
Subsystem of EMBL GEMs Hymenobacter sedentarius DG5B, a genome-scale metabolic model of Hymenobacter sedentarius DG5B. It holds 30 reactions and 14 genes.
The model file names no subsystems; reactions are grouped by the subsystem or pathway that their identifiers have in BiGG, VMH, KEGG or MetaCyc, so a group may be only a fragment of its pathway.

- D-Alanyl-D-alanine + H2O -> 2 D-Alanine in the cytosol. D-alanine-D-alanine dipeptidase (EC 3.4.13.22), encoded by WP_068188834.1.
- H2O + Two disacharide linked murein units, pentapeptide crosslinked tetrapeptide (A2pm->D-ala) (middle of chain) -> Two linked disacharide pentapeptide and tetrapeptide murein units (uncrosslinked, middle of chain) in the periplasm. Murein D,D-endopeptidase (murein5px4p) (periplasm), encoded by WP_068193054.1.
- H2O + Three disacharide linked murein units (tetrapeptide crosslinked tetrapeptide (A2pm->D-ala) & tetrapeptide corsslinked tetrapeptide (A2pm->D-ala)) (middle of chain) -> Three disacharide linked murein units (tetrapeptide crosslinked tetrapeptide (A2pm->D-ala), one uncrosslinked tetrapaptide) (middle of chain) in the periplasm. Murein D,D-endopeptidase (murein4px4px4p) (periplasm), encoded by WP_068193054.1.
- Three disacharide linked murein units (tetrapeptide crosslinked tetrapeptide (A2pm->D-ala), one uncrosslinked tetrapaptide) (middle of chain) -> N-Acetyl-D-glucosamine(anhydrous)N-Acetylmuramyl-tetrapeptide + Two disacharide linked murein units, tetrapeptide corsslinked tetrapeptide (A2pm->D-ala) (middle of chain) in the periplasm. Murein lytic transglycosylase (murein4px4p4p) (periplasm), encoded by WP_068190776.1.
- N-Acetyl-D-glucosamine(anhydrous)N-Acetylmuramyl-tetrapeptide + H2O -> L-alanine-D-glutamate-meso-2,6-diaminoheptanedioate-D-alanine + N-Acetyl-D-glucosamine(anhydrous)N-Acetylmuramic acid in the periplasm. N-Acetyl-D-glucosamine(anhydrous)N-Acetylmuramyl-tetrapeptide amidase (periplasm), encoded by WP_082685274.1.
- L-alanine-D-glutamate-meso-2,6-diaminoheptanedioate-D-alanine + H2O -> L-alanine-D-glutamate-meso-2,6-diaminoheptanedioate + D-Alanine in the periplasm. Tetrapeptide L,D-carboxypeptidase (periplasm), no gene assigned.
- ATP [cytosol] + H2O [cytosol] + L-alanine-D-glutamate-meso-2,6-diaminoheptanedioate [periplasm] -> L-alanine-D-glutamate-meso-2,6-diaminoheptanedioate [cytosol] + ADP [cytosol] + H+ [cytosol] + Phosphate [cytosol]. Tripeptide (LalaDgluMdap) transport via ABC system (periplasm), no gene assigned.
- L-alanine-D-glutamate-meso-2,6-diaminoheptanedioate + ATP + UDP-N-acetylmuramate -> ADP + H+ + Phosphate + UDP-N-acetylmuramoyl-L-alanyl-D-gamma-glutamyl-meso-2,6-diaminopimelate in the cytosol. UDP-N-acetylmuramate:L-alanyl-gamma-D-glutamyl-meso-diaminopimelate ligase, encoded by WP_082685218.1.
- N-Acetyl-D-glucosamine(anhydrous)N-Acetylmuramic acid [periplasm] + H+ [periplasm] -> N-Acetyl-D-glucosamine(anhydrous)N-Acetylmuramic acid [cytosol] + H+ [cytosol]. GlcNAc-anhMurNAc transport in via proton symport (periplasm), no gene assigned.
- N-Acetyl-D-glucosamine(anhydrous)N-Acetylmuramic acid + H2O -> N-Acetyl-D-glucosamine + 1,6-anhydrous-N-Acetylmuramate in the cytosol. N-Acetyl-D-glucosamine(anhydrous)N-Acetylmuramyl beta -1,4-N-acetylglucosaminidase, no gene assigned.
- N-Acetyl-D-glucosamine + ATP -> N-Acetyl-D-glucosamine 6-phosphate + ADP + H+ in the cytosol. N-acetylglucosamine kinase (EC 2.7.1.59), no gene assigned.
- 1,6-anhydrous-N-Acetylmuramate + ATP + H2O -> N-acetylmuramate 6-phosphate + ADP + H+ in the cytosol. 1,6-anhydrous-N-Acetylmuramate kinase, encoded by WP_068193269.1.
- N-Acetyl-D-glucosamine(anhydrous)N-Acetylmuramyl-tetrapeptide [periplasm] + H+ [periplasm] -> N-Acetyl-D-glucosamine(anhydrous)N-Acetylmuramyl-tetrapeptide [cytosol] + H+ [cytosol]. GlcNAc-anhMurNAc tetrapeptide transport in via proton symport (periplasm), no gene assigned.
- N-Acetyl-D-glucosamine(anhydrous)N-Acetylmuramyl-tetrapeptide + H2O -> L-alanine-D-glutamate-meso-2,6-diaminoheptanedioate-D-alanine + N-Acetyl-D-glucosamine(anhydrous)N-Acetylmuramic acid in the cytosol. N-Acetyl-D-glucosamine(anhydrous)N-Acetylmuramyl-tetrapeptide amidase, encoded by WP_068188634.1.
- L-alanine-D-glutamate-meso-2,6-diaminoheptanedioate-D-alanine + H2O -> L-alanine-D-glutamate-meso-2,6-diaminoheptanedioate + D-Alanine in the cytosol. Tetrapeptide L,D-carboxypeptidase, encoded by WP_068190810.1.
- L-alanine-D-glutamate-meso-2,6-diaminoheptanedioate-D-alanine + ATP + UDP-N-acetylmuramate -> ADP + H+ + Phosphate + UDP-N-acetylmuramoyl-L-alanyl-D-gamma-glutamyl-meso-2,6-diaminopimelate-D-alanine in the cytosol. UDP-N-acetylmuramate:L-alanyl-gamma-D-glutamyl-meso-diaminopimelate-D-alanine ligase, encoded by WP_082685218.1.
- H2O + UDP-N-acetylmuramoyl-L-alanyl-D-gamma-glutamyl-meso-2,6-diaminopimelate-D-alanine -> D-Alanine + UDP-N-acetylmuramoyl-L-alanyl-D-gamma-glutamyl-meso-2,6-diaminopimelate in the cytosol. UDP-N-acetylmuramoyl-L-alanyl-D-gamma-glutamyl-meso-2,6-diaminopimelate-D-alanine L,D-carboxypeptidase, encoded by WP_068190810.1.
- N-Acetyl-D-glucosamine(anhydrous)N-Acetylmuramyl-tetrapeptide + H2O -> D-Alanine + N-Acetyl-D-glucosamine(anhydrous)N-Acetylmuramyl-tripeptide in the cytosol. N-Acetyl-D-glucosamine(anhydrous)N-Acetylmuramyl-tetrapeptide L,D-carboxypeptidase, encoded by WP_068190810.1.
- N-Acetyl-D-glucosamine(anhydrous)N-Acetylmuramyl-tripeptide + H2O -> L-alanine-D-glutamate-meso-2,6-diaminoheptanedioate + N-Acetyl-D-glucosamine(anhydrous)N-Acetylmuramic acid in the cytosol. N-Acetyl-D-glucosamine(anhydrous)N-Acetylmuramyl-tripeptide amidase, encoded by WP_068188634.1.
- N-Acetyl-D-glucosamine(anhydrous)N-Acetylmuramyl-tetrapeptide + H2O -> N-Acetyl-D-glucosamine + 1,6-anhydrous-N-Acetylmuramyl-tetrapeptide in the cytosol. N-Acetyl-D-glucosamine(anhydrous)N-Acetylmuramyl-tetrapeptide beta -1,4-N-acetylglucosaminidase, no gene assigned.
- 1,6-anhydrous-N-Acetylmuramyl-tetrapeptide + H2O -> L-alanine-D-glutamate-meso-2,6-diaminoheptanedioate-D-alanine + 1,6-anhydrous-N-Acetylmuramate in the cytosol. Anhydrous-N-Acetylmuramyl-tetrapeptide amidase, encoded by WP_068188634.1.
- 1,6-anhydrous-N-Acetylmuramyl-tetrapeptide + H2O -> D-Alanine + 1,6-anhydrous-N-Acetylmuramyl-tripeptide in the cytosol. Anhydrous-N-Acetylmuramyl-tetrapeptide L,D-carboxypeptidase, encoded by WP_068190810.1.
- 1,6-anhydrous-N-Acetylmuramyl-tripeptide + H2O -> L-alanine-D-glutamate-meso-2,6-diaminoheptanedioate + 1,6-anhydrous-N-Acetylmuramate in the cytosol. Anhydrous-N-Acetylmuramyl-tripeptide amidase, encoded by WP_068188634.1.
- H2O + Two disacharide linked murein units, tetrapeptide corsslinked tetrapeptide (A2pm->D-ala) (middle of chain) -> Two linked disacharide tetrapeptide murein units (uncrosslinked, middle of chain) in the periplasm. Murein D,D-endopeptidase (murein4px4p) (periplasm), encoded by WP_068193054.1.
- Two linked disacharide tetrapeptide murein units (uncrosslinked, middle of chain) -> 2 N-Acetyl-D-glucosamine(anhydrous)N-Acetylmuramyl-tetrapeptide in the periplasm. Murein lytic transglycosylase (murein4p4p) (periplasm), encoded by WP_068190776.1.
- H2O + Two disacharide linked murein units, tripeptide crosslinked tripeptide (A2pm->A2pm) (middle of chain) -> Two linked disacharide tripeptide murein units (uncrosslinked, middle of chain) in the periplasm. Murein L,D-endopeptidase (murein3px3p) (periplasm), encoded by WP_068196150.1 or WP_068197390.1 or WP_068198008.1 or WP_068198686.1 or WP_082684824.1 or WP_082685099.1.
- Two linked disacharide tripeptide murein units (uncrosslinked, middle of chain) -> 2 N-Acetyl-D-glucosamine(anhydrous)N-Acetylmuramyl-tripeptide in the periplasm. Murein lytic transglycosylase (murein3p3p) (periplasm), encoded by WP_068190776.1.
- N-Acetyl-D-glucosamine(anhydrous)N-Acetylmuramyl-tripeptide + H2O -> L-alanine-D-glutamate-meso-2,6-diaminoheptanedioate + N-Acetyl-D-glucosamine(anhydrous)N-Acetylmuramic acid in the periplasm. N-Acetyl-D-glucosamine(anhydrous)N-Acetylmuramyl-tripeptide amidase (periplasm), encoded by WP_082685274.1.
- H2O + Two disacharide linked murein units, pentapeptide corsslinked tripeptide (A2pm->A2pm) (middle of chain) -> Two linked disacharide pentapeptide and tripeptide murein units (uncrosslinked, middle of chain) in the periplasm. Murein L,D-endopeptidase (murein5px3p) (periplasm), encoded by WP_068196150.1 or WP_068197390.1 or WP_068198008.1 or WP_068198686.1 or WP_082684824.1 or WP_082685099.1.
- Two linked disacharide tetrapeptide and tripeptide murein units (uncrosslinked, middle of chain) -> N-Acetyl-D-glucosamine(anhydrous)N-Acetylmuramyl-tripeptide + N-Acetyl-D-glucosamine(anhydrous)N-Acetylmuramyl-tetrapeptide in the periplasm. Murein lytic transglycosylase (murein4p3p) (periplasm), encoded by WP_068190776.1.

Genes: WP_068190810.1, WP_068188634.1, WP_082685274.1, WP_068188834.1, WP_068193269.1, WP_068193054.1, WP_068196150.1, WP_068197390.1, WP_068198008.1, WP_068198686.1, WP_082684824.1, WP_082685099.1, WP_068190776.1, WP_082685218.1